Organism: Myxococcus llanfairpwllgwyngyllgogerychwyrndrobwllllantysiliogogogochensis. Proteins placed by automatic annotation (unreviewed entries).

Sub-pathway: 5-aminolevulinate from L-glutamyl-tRNA(Glu)
Step 1 of 2: glutamyl-tRNA reductase (EC 1.2.1.70). Genes: FJV41_47030 (A0A540WIY3)
  (S)-4-amino-5-oxopentanoate + tRNA(Glu) + NADP(+) = L-glutamyl-tRNA(Glu) + NADPH + H(+) [RHEA:12344]
Step 2 of 2: glutamate-1-semialdehyde 2,1-aminomutase (EC 5.4.3.8). Genes: hemL (FJV41_39115, A0A540WNC6)
  (S)-4-amino-5-oxopentanoate = 5-aminolevulinate [RHEA:14265]

Sub-pathway: coproporphyrinogen-III from 5-aminolevulinate
Step 1 of 4: porphobilinogen synthase (EC 4.2.1.24). Genes: hemB (FJV41_36760, A0A540WPN9)
  2 5-aminolevulinate = porphobilinogen + 2 H2O + H(+) [RHEA:24064]
Step 2 of 4: hydroxymethylbilane synthase (EC 2.5.1.61). Genes: hemC (FJV41_47025, A0A540WKK8)
  4 porphobilinogen + H2O = hydroxymethylbilane + 4 NH4(+) [RHEA:13185]
Step 3 of 4: uroporphyrinogen-III synthase (EC 4.2.1.75). Genes: FJV41_47020 (A0A540WJ18)
  hydroxymethylbilane = uroporphyrinogen III + H2O [RHEA:18965]
Step 4 of 4: uroporphyrinogen decarboxylase (EC 4.1.1.37). Genes: hemE (FJV41_03925, A0A540X7Z9)
  uroporphyrinogen III + 4 H(+) = coproporphyrinogen III + 4 CO2 [RHEA:19865]

Sub-pathway: protoporphyrinogen-IX from coproporphyrinogen-III (AdoMet route)
Step 1 of 1: coproporphyrinogen dehydrogenase (EC 1.3.98.3). Genes: hemN (FJV41_27150, A0A540WUV2)
  coproporphyrinogen III + 2 S-adenosyl-L-methionine = protoporphyrinogen IX + 2 5'-deoxyadenosine + 2 L-methionine + 2 CO2 [RHEA:15425]

Pathway: protoporphyrin-IX biosynthesis (porphyrin-containing compound metabolism) in Myxococcus llanfairpwllgwyngyllgogerychwyrndrobwllllantysiliogogogochensis.
